Chondroitin sulfate biosynthesis in Callaeas wilsoni

Class: Glycan metabolism. Proteins placed by automatic annotation (unreviewed entries).

Member: protein xylosyltransferase (EC 2.4.2.26). Genes: Xylt2 (CALWIL_R01796, A0A7L4KLG9), Xylt1 (CALWIL_R05632, A0A7L4L4X5)
  L-seryl-[protein] + UDP-alpha-D-xylose = 3-O-(beta-D-xylosyl)-L-seryl-[protein] + UDP + H(+) [RHEA:50192]
